EMBL GEMs Yangia pacifica DSM 26894: PHAs Metabolism
Organism: Yangia pacifica DSM 26894
24 reactions and 2 genes.
The model file names no subsystems; reactions are grouped by the subsystem or pathway that their identifiers have in BiGG, VMH, KEGG or MetaCyc, so a group may be only a fragment of its pathway.

- (R)-3-Hydroxydecanoyl-[acyl-carrier protein] + CoA <=> Acyl carrier protein + (R)-Hydroxydecanoyl-CoA in the cytosol. 3 Hydroxyacyl ACPCoA Transacylase, no gene assigned.
- (R)-3-Hydroxydodecanoyl-[acyl-carrier protein] + CoA <=> Acyl carrier protein + (R)-3-Hydroxydodecanoyl-CoA in the cytosol. 3 Hydroxyacyl ACPCoA Transacylase, no gene assigned.
- (R)-3-Hydroxytetradecanoyl-[acyl-carrier protein] + CoA <=> Acyl carrier protein + (R)-3-hydroxytetradecanoyl-coa in the cytosol. 3 Hydroxyacyl ACPCoA Transacylase, no gene assigned.
- (R)-3-Hydroxyhexanoyl-[acyl-carrier protein] + CoA <=> Acyl carrier protein + (R)-Hydroxyhexanoyl-CoA in the cytosol. 3 Hydroxyacyl ACPCoA Transacylase, no gene assigned.
- (R)-3-Hydroxyoctanoyl-[acyl-carrier protein] + CoA <=> Acyl carrier protein + (R)-Hydroxyoctanoyl-CoA in the cytosol. 3 Hydroxyacyl ACPCoA Transacylase, no gene assigned.
- (R)-Hydroxyoctanoyl-CoA + Medium-chain length Polyhydroxyalkanoate growing. => CoA + C8:0-Medium-chain length Polyhydroxyalkanoate. in the cytosol. PHAPC80, encoded by WP_092425193.1.
- CoA + C8:0-Medium-chain length Polyhydroxyalkanoate. => (R)-Hydroxyoctanoyl-CoA + Medium-chain length Polyhydroxyalkanoate growing. in the cytosol. DPHAPC80, no gene assigned.
- 3-Oxooctanoyl-CoA + H+ + NADPH <=> NADP+ + (R)-Hydroxyoctanoyl-CoA in the cytosol. 3R  3 Hydroxyacyl CoANADP oxidoreductase (EC 1.1.1.36), encoded by WP_092431353.1.
- (R)-Hydroxydecanoyl-CoA + Medium-chain length Polyhydroxyalkanoate growing. => CoA + C10:0-Medium-chain length Polyhydroxyalkanoate. in the cytosol. PHAPC100, encoded by WP_092425193.1.
- CoA + C10:0-Medium-chain length Polyhydroxyalkanoate. => (R)-Hydroxydecanoyl-CoA + Medium-chain length Polyhydroxyalkanoate growing. in the cytosol. DPHAPC100, no gene assigned.
- 3-Oxodecanoyl-CoA + H+ + NADPH <=> NADP+ + (R)-Hydroxydecanoyl-CoA in the cytosol. 3R  3 Hydroxyacyl CoANADP oxidoreductase (EC 1.1.1.36), encoded by WP_092431353.1.
- (R)-3-Hydroxydodecanoyl-CoA + Medium-chain length Polyhydroxyalkanoate growing. => CoA + C12:0-Medium-chain length Polyhydroxyalkanoate. in the cytosol. PHAPC120, encoded by WP_092425193.1.
- CoA + C12:0-Medium-chain length Polyhydroxyalkanoate. => (R)-3-Hydroxydodecanoyl-CoA + Medium-chain length Polyhydroxyalkanoate growing. in the cytosol. DPHAPC120, no gene assigned.
- 3-Oxododecanoyl-CoA + H+ + NADPH <=> NADP+ + (R)-3-Hydroxydodecanoyl-CoA in the cytosol. R  Hydroxyacyl CoANADP oxidoreductase, encoded by WP_092431353.1.
- (R)-Hydroxydodecanoyl-5-en-CoA + Medium-chain length Polyhydroxyalkanoate growing. => CoA + C12:1-Medium-chain length Polyhydroxyalkanoate. in the cytosol. PHAPC121, encoded by WP_092425193.1.
- CoA + C12:1-Medium-chain length Polyhydroxyalkanoate. => (R)-Hydroxydodecanoyl-5-en-CoA + Medium-chain length Polyhydroxyalkanoate growing. in the cytosol. DPHAPC121, no gene assigned.
- (R)-3-hydroxytetradecanoyl-coa + Medium-chain length Polyhydroxyalkanoate growing. => CoA + C14:0-Medium-chain length Polyhydroxyalkanoate. in the cytosol. PHAPC140, encoded by WP_092425193.1.
- CoA + C14:0-Medium-chain length Polyhydroxyalkanoate. => (R)-3-hydroxytetradecanoyl-coa + Medium-chain length Polyhydroxyalkanoate growing. in the cytosol. DPHAPC140, no gene assigned.
- 3-Oxotetradecanoyl-CoA + H+ + NADPH <=> NADP+ + (R)-3-hydroxytetradecanoyl-coa in the cytosol. 3R  3 Hydroxyacyl CoANADP oxidoreductase (EC 1.1.1.36), encoded by WP_092431353.1.
- (R)-3-hydroxy-cis-myristol-7-eoyl-CoA + Medium-chain length Polyhydroxyalkanoate growing. => CoA + C14:1-Medium-chain length Polyhydroxyalkanoate. in the cytosol. PHAPC141, encoded by WP_092425193.1.
- CoA + C14:1-Medium-chain length Polyhydroxyalkanoate. => (R)-3-hydroxy-cis-myristol-7-eoyl-CoA + Medium-chain length Polyhydroxyalkanoate growing. in the cytosol. DPHAPC141, no gene assigned.
- (R)-Hydroxyhexanoyl-CoA + Medium-chain length Polyhydroxyalkanoate growing. => CoA + C6:0-Medium-chain length Polyhydroxyalkanoate in the cytosol. PHAPC60, encoded by WP_092425193.1.
- CoA + C6:0-Medium-chain length Polyhydroxyalkanoate => (R)-Hydroxyhexanoyl-CoA + Medium-chain length Polyhydroxyalkanoate growing. in the cytosol. DPHAPC60, no gene assigned.
- 3-Oxohexanoyl-CoA + H+ + NADPH <=> NADP+ + (R)-Hydroxyhexanoyl-CoA in the cytosol. 3R  3 Hydroxyacyl CoANADP oxidoreductase (EC 1.1.1.36), encoded by WP_092431353.1.

Genes: WP_092425193.1, WP_092431353.1